# RNA processing > organelle machinery > pre-mRNA splicing > mitochondrial RNA splicing > group-II intron splicing > splicing factor (mTERF)

Organism: Solanum lycopersicum
Source: MapMan bin assignment (PLAZA 5.0)

Genes assigned to this bin (1):
- Solyc11g017050.1

Identifier: 16.11.4.2.1.5
Parent bin: RNA processing > organelle machinery > pre-mRNA splicing > mitochondrial RNA splicing > group-II intron splicing
